EMBL GEMs Thermus aquaticus Y51MC23: Anaplerotic Reactions
Organism: Thermus aquaticus Y51MC23
7 reactions and 7 genes.
The model file names no subsystems; reactions are grouped by the subsystem or pathway that their identifiers have in BiGG, VMH, KEGG or MetaCyc, so a group may be only a fragment of its pathway.

- Isocitrate => Glyoxylate + Succinate in the cytosol. Isocitrate lyase (EC 4.1.3.1), encoded by WP_003043619.1.
- Acetyl-CoA + Glyoxylate + H2O => CoA + H+ + L-Malate in the cytosol. Malate synthase (EC 2.3.3.9), encoded by WP_003048055.1.
- L-Malate + NAD+ => CO2 + NADH + Pyruvate in the cytosol. Malic enzyme (NAD) (EC 1.1.1.39), encoded by WP_003045042.1.
- H2O + Diphosphate => H+ + 2 Phosphate in the cytosol. Inorganic diphosphatase (EC 3.6.1.1), encoded by WP_003049056.1 or WP_003049118.1.
- H2O + Inorganic triphosphate => H+ + Phosphate + Diphosphate in the cytosol. Inorganic triphosphatase (EC 3.6.1.25), encoded by WP_003049056.1.
- CO2 + H2O + Phosphoenolpyruvate => H+ + Oxaloacetate + Phosphate in the cytosol. Phosphoenolpyruvate carboxylase (EC 4.1.1.31), encoded by WP_003045738.1.
- ATP + Oxaloacetate => ADP + CO2 + Phosphoenolpyruvate in the cytosol. Phosphoenolpyruvate carboxykinase (EC 4.1.1.49), encoded by WP_003046622.1.